Hyaluronan biosynthesis in Hucho hucho

Class: Glycan biosynthesis. Proteins placed by automatic annotation (unreviewed entries).

Member: hyaluronan synthase (EC 2.4.1.212). Genes: ENSHHUG00000045731.1 (A0A4W5QL84)
  N-acetyl-beta-D-glucosaminyl-(1->4)-[hyaluronan](n) + UDP-alpha-D-glucuronate = [hyaluronan](n+1) + UDP + H(+) [RHEA:12528]
  [hyaluronan](n) + UDP-N-acetyl-alpha-D-glucosamine = N-acetyl-beta-D-glucosaminyl-(1->4)-[hyaluronan](n) + UDP + H(+) [RHEA:20465]
